EMBL GEMs Mycoplasma alligatoris A21JP2: Inorganic Ion Transport and Metabolism
Organism: Mycoplasma alligatoris A21JP2
9 reactions.
The model file names no subsystems; reactions are grouped by the subsystem or pathway that their identifiers have in BiGG, VMH, KEGG or MetaCyc, so a group may be only a fragment of its pathway.

reaction | equation | compartment | EC | gene rule | PMID
FEENTERabcpp: Fe-enterobactin transport via ABC system (periplasm) | ATP [cytosol] + H2O [cytosol] + Fe-enterobactin [periplasm] -> ADP [cytosol] + Fe-enterobactin [cytosol] + H+ [cytosol] + Phosphate [cytosol] | several | 3.6.3.34 | - | -
FEENTERR1: Fe-enterobactin reduction (Fe(III)-unloading) | FADH2 + 2 Fe-enterobactin -> 2 Enterochelin + FAD + 2 Fe2+ + 2 H+ | cytosol | - | - | -
ENTERGLCT1: Glycosyl transferase | Enterochelin + UDPglucose -> H+ + UDP + Enterobactin monoglycosylated | cytosol | - | - | -
ENTERGLCT2: Glycosyl transferase | UDPglucose + Enterobactin monoglycosylated -> H+ + UDP + Salmochelin-S4 | cytosol | - | - | -
FEENTERtex: Enterochelin transport (secretion periplasm) | Enterochelin [periplasm] + H+ [periplasm] -> H+ [cytosol] + Enterochelin [extracellular space] | several | - | - | -
H2SO: Hydrogen sulfide oxidation | Hydrogen sulfide + 2 O2 -> 2 H+ + Sulfate | cytosol | - | - | -
NH4tpp: Ammonia reversible transport (periplasm) | Ammonium [periplasm] <-> Ammonium [cytosol] | several | - | none (spontaneous) | -
PIuabcpp: Phosphate transport via ABC system (uptake, periplasm) | ATP [cytosol] + H2O [cytosol] + Phosphate [periplasm] -> ADP [cytosol] + H+ [cytosol] + 2 Phosphate [cytosol] | several | 3.6.3.27 | - | -
SALCHS4tex: Salmochelin S4 transport secretion periplasm | H+ [periplasm] + Salmochelin-S4 [periplasm] -> H+ [cytosol] + Salmochelin-S4 [extracellular space] | several | - | - | -